Fatty acid synthesis in Noviherbaspirillum massiliense JC206 (part 1 of 2)
Subsystem of AGORA2 Noviherbaspirillum massiliense JC206, a genome-scale metabolic model of Noviherbaspirillum massiliense JC206, version 2.01. It holds 119 reactions and 36 genes.
Reactions are grouped by the subsystem they have in other AGORA2 strains.

1. 2-methylpropionyl-ACPmalonyl-[acyl-carrier-protein] C-acyltransferase (decarboxylating) (3OAS2M3), EC 2.3.1.41
   2-methylpropionyl-ACP,isobutyryl-ACP + H+ + Malonyl-[acyl-carrier protein] -> 4-methyl-3-oxo-pentanoyl-ACP + acyl carrier protein + CO2  (cytoplasm)
   Genes: Noviherbaspirillum_massiliense_JC206.RAST.CDS.1509 and (Noviherbaspirillum_massiliense_JC206.RAST.CDS.1505 or Noviherbaspirillum_massiliense_JC206.RAST.CDS.806)

2. 4-methyl-3-oxo-pentanoyl-ACPNADP+ oxidoreductase (3OAR4M5), EC 1.1.1.100
   4-methyl-3-oxo-pentanoyl-ACP + H+ + NADPH <-> 4-methyl-3-hydroxy-pentanoyl-ACP + NADP+  (cytoplasm)
   Genes: Noviherbaspirillum_massiliense_JC206.RAST.CDS.1676 or Noviherbaspirillum_massiliense_JC206.RAST.CDS.370 or Noviherbaspirillum_massiliense_JC206.RAST.CDS.4091 or Noviherbaspirillum_massiliense_JC206.RAST.CDS.3940 or Noviherbaspirillum_massiliense_JC206.RAST.CDS.3527 or Noviherbaspirillum_massiliense_JC206.RAST.CDS.3531 or Noviherbaspirillum_massiliense_JC206.RAST.CDS.1138 or Noviherbaspirillum_massiliense_JC206.RAST.CDS.1507

3. acyl-[acyl-carrier-protein] synthetase  (n-C12:0) (AACPS7), EC 6.2.1.20
   acyl carrier protein + ATP + laurate -> AMP + Dodecanoyl-ACP (n-C12:0ACP) + Diphosphate  (cytoplasm)

4. 3-oxoacyl-[acyl-carrier-protein] synthase (n-C14:0) (3OAS140), EC 2.3.1.41
   Dodecanoyl-ACP (n-C12:0ACP) + H+ + Malonyl-[acyl-carrier protein] -> 3-Oxotetradecanoyl-[acyl-carrier protein] + acyl carrier protein + CO2  (cytoplasm)
   Genes: Noviherbaspirillum_massiliense_JC206.RAST.CDS.1509 and (Noviherbaspirillum_massiliense_JC206.RAST.CDS.806 or Noviherbaspirillum_massiliense_JC206.RAST.CDS.1505)

5. 3-oxoacyl-[acyl-carrier-protein] reductase (n-C14:0) (3OAR140), EC 1.1.1.100
   3-Oxotetradecanoyl-[acyl-carrier protein] + H+ + NADPH <-> (R)-3-Hydroxytetradecanoyl-[acyl-carrier protein] + NADP+  (cytoplasm)
   Genes: Noviherbaspirillum_massiliense_JC206.RAST.CDS.4091 or Noviherbaspirillum_massiliense_JC206.RAST.CDS.370 or Noviherbaspirillum_massiliense_JC206.RAST.CDS.1676 or Noviherbaspirillum_massiliense_JC206.RAST.CDS.3940 or Noviherbaspirillum_massiliense_JC206.RAST.CDS.1138 or Noviherbaspirillum_massiliense_JC206.RAST.CDS.1507 or Noviherbaspirillum_massiliense_JC206.RAST.CDS.3531 or Noviherbaspirillum_massiliense_JC206.RAST.CDS.3527

6. 3-methylbutanoyl-ACPmalonyl-[acyl-carrier-protein] C-acyltransferase (decarboxylating) (3OAS3M4), EC 2.3.1.41
   3-methylbutanoyl-ACP,isovaleryl-ACP + H+ + Malonyl-[acyl-carrier protein] -> 5-methyl-3-oxo-hexanoyl-ACP + acyl carrier protein + CO2  (cytoplasm)
   Genes: (Noviherbaspirillum_massiliense_JC206.RAST.CDS.806 or Noviherbaspirillum_massiliense_JC206.RAST.CDS.1505) and Noviherbaspirillum_massiliense_JC206.RAST.CDS.1509

7. 5-methyl-3-oxo-hexanoyl-ACPNADP+ oxidoreductase (3OAR5M6), EC 1.1.1.100
   5-methyl-3-oxo-hexanoyl-ACP + H+ + NADPH <-> 5-methyl-3-hydroxy-hexanoyl-ACP + NADP+  (cytoplasm)
   Genes: Noviherbaspirillum_massiliense_JC206.RAST.CDS.370 or Noviherbaspirillum_massiliense_JC206.RAST.CDS.1676 or Noviherbaspirillum_massiliense_JC206.RAST.CDS.4091 or Noviherbaspirillum_massiliense_JC206.RAST.CDS.3940 or Noviherbaspirillum_massiliense_JC206.RAST.CDS.3527 or Noviherbaspirillum_massiliense_JC206.RAST.CDS.1507 or Noviherbaspirillum_massiliense_JC206.RAST.CDS.3531 or Noviherbaspirillum_massiliense_JC206.RAST.CDS.1138

8. 5-methyl-3-hydroxy-hexanoyl-ACP hydro-lyase (3HAD5M6), EC 4.2.1.59
   5-methyl-3-hydroxy-hexanoyl-ACP -> 5-methyl-trans-hex-2-enoyl-ACP + H2O  (cytoplasm)

9. 5-methyl-trans-hex-2-enoyl-ACPNAD+ oxidoreductase (A-specific) (EAR5M6x), EC 1.3.1.9
   5-methyl-trans-hex-2-enoyl-ACP + H+ + NADH -> 5-methyl-hexanoyl-ACP + NAD+  (cytoplasm)
   Genes: Noviherbaspirillum_massiliense_JC206.RAST.CDS.1213

10. 5-methyl-hexanoyl-ACPmalonyl-[acyl-carrier-protein] C-acyltransferase (decarboxylating) (3OAS5M6), EC 2.3.1.41
   5-methyl-hexanoyl-ACP + H+ + Malonyl-[acyl-carrier protein] -> 7-methyl-3-oxo-octanoyl-ACP + acyl carrier protein + CO2  (cytoplasm)
   Genes: Noviherbaspirillum_massiliense_JC206.RAST.CDS.1509 and (Noviherbaspirillum_massiliense_JC206.RAST.CDS.1505 or Noviherbaspirillum_massiliense_JC206.RAST.CDS.806)

11. 7-methyl-3-oxo-octanoyl-ACPNADP+ oxidoreductase (3OAR7M8), EC 1.1.1.100
   7-methyl-3-oxo-octanoyl-ACP + H+ + NADPH <-> 7-methyl-3-hydroxy-octanoyl-ACP + NADP+  (cytoplasm)
   Genes: Noviherbaspirillum_massiliense_JC206.RAST.CDS.370 or Noviherbaspirillum_massiliense_JC206.RAST.CDS.1676 or Noviherbaspirillum_massiliense_JC206.RAST.CDS.4091 or Noviherbaspirillum_massiliense_JC206.RAST.CDS.3940 or Noviherbaspirillum_massiliense_JC206.RAST.CDS.3527 or Noviherbaspirillum_massiliense_JC206.RAST.CDS.1138 or Noviherbaspirillum_massiliense_JC206.RAST.CDS.3531 or Noviherbaspirillum_massiliense_JC206.RAST.CDS.1507

12. 7-methyl-3-hydroxy-octanoyl-ACP hydro-lyase (3HAD7M8), EC 4.2.1.59
   7-methyl-3-hydroxy-octanoyl-ACP -> 7-methyl-trans-oct-2-enoyl-ACP + H2O  (cytoplasm)

13. 7-methyl-trans-oct-2-enoyl-ACPNAD+ oxidoreductase (A-specific) (EAR7M8x), EC 1.3.1.9
   7-methyl-trans-oct-2-enoyl-ACP + H+ + NADH -> 7-methyl-octanoyl-ACP + NAD+  (cytoplasm)
   Genes: Noviherbaspirillum_massiliense_JC206.RAST.CDS.1213

14. 7-methyl-octanoyl-ACPmalonyl-[acyl-carrier-protein] C-acyltransferase (decarboxylating) (3OAS7M8), EC 2.3.1.41
   7-methyl-octanoyl-ACP + H+ + Malonyl-[acyl-carrier protein] -> 9-methyl-3-oxo-decanoyl-ACP + acyl carrier protein + CO2  (cytoplasm)
   Genes: (Noviherbaspirillum_massiliense_JC206.RAST.CDS.1505 or Noviherbaspirillum_massiliense_JC206.RAST.CDS.806) and Noviherbaspirillum_massiliense_JC206.RAST.CDS.1509

15. 9-methyl-3-oxo-decanoyl-ACPNADP+ oxidoreductase (3OAR9M10), EC 1.1.1.100
   9-methyl-3-oxo-decanoyl-ACP + H+ + NADPH <-> 9-methyl-3-hydroxy-decanoyl-ACP + NADP+  (cytoplasm)
   Genes: Noviherbaspirillum_massiliense_JC206.RAST.CDS.3940 or Noviherbaspirillum_massiliense_JC206.RAST.CDS.1676 or Noviherbaspirillum_massiliense_JC206.RAST.CDS.370 or Noviherbaspirillum_massiliense_JC206.RAST.CDS.4091 or Noviherbaspirillum_massiliense_JC206.RAST.CDS.3527 or Noviherbaspirillum_massiliense_JC206.RAST.CDS.3531 or Noviherbaspirillum_massiliense_JC206.RAST.CDS.1138 or Noviherbaspirillum_massiliense_JC206.RAST.CDS.1507

16. 9-methyl-3-hydroxy-decanoyl-ACP hydro-lyase (3HAD9M10), EC 4.2.1.59
   9-methyl-3-hydroxy-decanoyl-ACP -> 9-methyl-trans-dec-2-enoyl-ACP + H2O  (cytoplasm)

17. 9-methyl-trans-dec-2-enoyl-ACPNAD+ oxidoreductase (A-specific) (EAR9M10x), EC 1.3.1.9
   9-methyl-trans-dec-2-enoyl-ACP + H+ + NADH -> 9-methyl-decanoyl-ACP + NAD+  (cytoplasm)
   Genes: Noviherbaspirillum_massiliense_JC206.RAST.CDS.1213

18. 9-methyl-decanoyl-ACPmalonyl-[acyl-carrier-protein] C-acyltransferase (decarboxylating) (3OAS9M10), EC 2.3.1.41
   9-methyl-decanoyl-ACP + H+ + Malonyl-[acyl-carrier protein] -> 11-methyl-3-oxo-dodecanoyl-ACP + acyl carrier protein + CO2  (cytoplasm)
   Genes: Noviherbaspirillum_massiliense_JC206.RAST.CDS.1509 and (Noviherbaspirillum_massiliense_JC206.RAST.CDS.806 or Noviherbaspirillum_massiliense_JC206.RAST.CDS.1505)

19. 11-methyl-3-oxo-dodecanoyl-ACPNADP+ oxidoreductase (3OAR11M12), EC 1.1.1.100
   11-methyl-3-oxo-dodecanoyl-ACP + H+ + NADPH <-> 11-methyl-3-hydroxy-dodecanoyl-ACP + NADP+  (cytoplasm)
   Genes: Noviherbaspirillum_massiliense_JC206.RAST.CDS.3527 or Noviherbaspirillum_massiliense_JC206.RAST.CDS.1138 or Noviherbaspirillum_massiliense_JC206.RAST.CDS.1507 or Noviherbaspirillum_massiliense_JC206.RAST.CDS.3531 or Noviherbaspirillum_massiliense_JC206.RAST.CDS.3940 or Noviherbaspirillum_massiliense_JC206.RAST.CDS.1676 or Noviherbaspirillum_massiliense_JC206.RAST.CDS.370 or Noviherbaspirillum_massiliense_JC206.RAST.CDS.4091

20. 11-methyl-3-hydroxy-dodecanoyl-ACP hydro-lyase (3HAD11M12), EC 4.2.1.59
   11-methyl-3-hydroxy-dodecanoyl-ACP -> 11-methyl-trans-dodec-2-enoyl-ACP + H2O  (cytoplasm)

21. 11-methyl-trans-dodec-2-enoyl-ACPNAD+ oxidoreductase (A-specific) (EAR11M12x), EC 1.3.1.9
   11-methyl-trans-dodec-2-enoyl-ACP + H+ + NADH -> 11-methyl-dodecanoyl-ACP + NAD+  (cytoplasm)
   Genes: Noviherbaspirillum_massiliense_JC206.RAST.CDS.1213

22. 11-methyl-dodecanoyl-ACPmalonyl-[acyl-carrier-protein] C-acyltransferase (decarboxylating) (3OAS11M12), EC 2.3.1.41
   11-methyl-dodecanoyl-ACP + H+ + Malonyl-[acyl-carrier protein] -> 13-methyl-3-oxo-tetra-decanoyl-ACP + acyl carrier protein + CO2  (cytoplasm)
   Genes: Noviherbaspirillum_massiliense_JC206.RAST.CDS.1509 and (Noviherbaspirillum_massiliense_JC206.RAST.CDS.1505 or Noviherbaspirillum_massiliense_JC206.RAST.CDS.806)

23. 13-methyl-3-oxo-tetra-decanoyl-ACPNADP+ oxidoreductase (3OAR13M14), EC 1.1.1.100
   13-methyl-3-oxo-tetra-decanoyl-ACP + H+ + NADPH <-> 13-methyl-3-hydroxy-tetra-decanoyl-ACP + NADP+  (cytoplasm)
   Genes: Noviherbaspirillum_massiliense_JC206.RAST.CDS.370 or Noviherbaspirillum_massiliense_JC206.RAST.CDS.1676 or Noviherbaspirillum_massiliense_JC206.RAST.CDS.4091 or Noviherbaspirillum_massiliense_JC206.RAST.CDS.3940 or Noviherbaspirillum_massiliense_JC206.RAST.CDS.3527 or Noviherbaspirillum_massiliense_JC206.RAST.CDS.1507 or Noviherbaspirillum_massiliense_JC206.RAST.CDS.3531 or Noviherbaspirillum_massiliense_JC206.RAST.CDS.1138

24. 13-methyl-3-hydroxy-tetra-decanoyl-ACP hydro-lyase (3HAD13M14), EC 4.2.1.59
   13-methyl-3-hydroxy-tetra-decanoyl-ACP -> 13-methyl-trans-tetra-dec-2-enoyl-ACP + H2O  (cytoplasm)

25. 13-methyl-trans-tetra-dec-2-enoyl-ACPNAD+ oxidoreductase (A-specific) (EAR13M14x), EC 1.3.1.9
   13-methyl-trans-tetra-dec-2-enoyl-ACP + H+ + NADH -> 13-methyl-tetra-decanoyl-ACP + NAD+  (cytoplasm)
   Genes: Noviherbaspirillum_massiliense_JC206.RAST.CDS.1213

26. 13-methyl-tetra-decanoyl-ACPmalonyl-[acyl-carrier-protein] C-acyltransferase (decarboxylating) (3OAS13M14), EC 2.3.1.41
   13-methyl-tetra-decanoyl-ACP + H+ + Malonyl-[acyl-carrier protein] -> 15-methyl-3-oxo-hexa-decanoyl-ACP + acyl carrier protein + CO2  (cytoplasm)
   Genes: (Noviherbaspirillum_massiliense_JC206.RAST.CDS.806 or Noviherbaspirillum_massiliense_JC206.RAST.CDS.1505) and Noviherbaspirillum_massiliense_JC206.RAST.CDS.1509

27. 15-methyl-3-oxo-hexa-decanoyl-ACPNADP+ oxidoreductase (3OAR15M16), EC 1.1.1.100
   15-methyl-3-oxo-hexa-decanoyl-ACP + H+ + NADPH <-> 15-methyl-3-hydroxy-hexa-decanoyl-ACP + NADP+  (cytoplasm)
   Genes: Noviherbaspirillum_massiliense_JC206.RAST.CDS.1507 or Noviherbaspirillum_massiliense_JC206.RAST.CDS.3531 or Noviherbaspirillum_massiliense_JC206.RAST.CDS.1138 or Noviherbaspirillum_massiliense_JC206.RAST.CDS.3527 or Noviherbaspirillum_massiliense_JC206.RAST.CDS.3940 or Noviherbaspirillum_massiliense_JC206.RAST.CDS.4091 or Noviherbaspirillum_massiliense_JC206.RAST.CDS.370 or Noviherbaspirillum_massiliense_JC206.RAST.CDS.1676

28. 15-methyl-3-hydroxy-hexa-decanoyl-ACP hydro-lyase (3HAD15M16), EC 4.2.1.59
   15-methyl-3-hydroxy-hexa-decanoyl-ACP -> 15-methyl-trans-hexa-dec-2-enoyl-ACP + H2O  (cytoplasm)

29. 15-methyl-trans-hexa-dec-2-enoyl-ACPNAD+ oxidoreductase (A-specific) (EAR15M16x), EC 1.3.1.9
   15-methyl-trans-hexa-dec-2-enoyl-ACP + H+ + NADH -> 15-methyl-hexa-decanoyl-ACP + NAD+  (cytoplasm)
   Genes: Noviherbaspirillum_massiliense_JC206.RAST.CDS.1213

30. 4-methyl-3-oxo-hexanoyl-ACPmalonyl-[acyl-carrier-protein] C-acyltransferase (decarboxylating) (3OAS4M3O6), EC 2.3.1.41
   2-methylbutanoyl-ACP,2-methylbutyryl-ACP + H+ + Malonyl-[acyl-carrier protein] -> 4-methyl-3-oxo-hexanoyl-ACP + acyl carrier protein + CO2  (cytoplasm)
   Genes: (Noviherbaspirillum_massiliense_JC206.RAST.CDS.1505 or Noviherbaspirillum_massiliense_JC206.RAST.CDS.806) and Noviherbaspirillum_massiliense_JC206.RAST.CDS.1509

31. 4-methyl-3-oxo-hexanoyl-ACPNADP+ oxidoreductase (3OAR4M6), EC 1.1.1.100
   4-methyl-3-oxo-hexanoyl-ACP + H+ + NADPH <-> 4-methyl-3-hydroxy-hexanoyl-ACP + NADP+  (cytoplasm)
   Genes: Noviherbaspirillum_massiliense_JC206.RAST.CDS.1507 or Noviherbaspirillum_massiliense_JC206.RAST.CDS.1138 or Noviherbaspirillum_massiliense_JC206.RAST.CDS.3531 or Noviherbaspirillum_massiliense_JC206.RAST.CDS.3527 or Noviherbaspirillum_massiliense_JC206.RAST.CDS.4091 or Noviherbaspirillum_massiliense_JC206.RAST.CDS.1676 or Noviherbaspirillum_massiliense_JC206.RAST.CDS.370 or Noviherbaspirillum_massiliense_JC206.RAST.CDS.3940

32. 4-methyl-3-hydroxy-hexanoyl-ACP hydro-lyase (3HAD4M6), EC 4.2.1.59
   4-methyl-3-hydroxy-hexanoyl-ACP -> 4-methyl-trans-hex-2-enoyl-ACP + H2O  (cytoplasm)

33. 4-methyl-trans-hex-2-enoyl-ACPNAD+ oxidoreductase (A-specific) (EAR4M6x), EC 1.3.1.9
   4-methyl-trans-hex-2-enoyl-ACP + H+ + NADH -> 4-methyl-hexanoyl-ACP + NAD+  (cytoplasm)
   Genes: Noviherbaspirillum_massiliense_JC206.RAST.CDS.1213

34. 4-methyl-hexanoyl-ACPmalonyl-[acyl-carrier-protein] C-acyltransferase (decarboxylating) (3OAS4M6), EC 2.3.1.41
   4-methyl-hexanoyl-ACP + H+ + Malonyl-[acyl-carrier protein] -> 6-methyl-3-oxo-octanoyl-ACP + acyl carrier protein + CO2  (cytoplasm)
   Genes: Noviherbaspirillum_massiliense_JC206.RAST.CDS.1509 and (Noviherbaspirillum_massiliense_JC206.RAST.CDS.1505 or Noviherbaspirillum_massiliense_JC206.RAST.CDS.806)

35. 6-methyl-3-oxo-octanoyl-ACPNADP+ oxidoreductase (3OAR6M8), EC 1.1.1.100
   6-methyl-3-oxo-octanoyl-ACP + H+ + NADPH <-> 6-methyl-3-hydroxy-octanoyl-ACP + NADP+  (cytoplasm)
   Genes: Noviherbaspirillum_massiliense_JC206.RAST.CDS.3940 or Noviherbaspirillum_massiliense_JC206.RAST.CDS.4091 or Noviherbaspirillum_massiliense_JC206.RAST.CDS.370 or Noviherbaspirillum_massiliense_JC206.RAST.CDS.1676 or Noviherbaspirillum_massiliense_JC206.RAST.CDS.1507 or Noviherbaspirillum_massiliense_JC206.RAST.CDS.1138 or Noviherbaspirillum_massiliense_JC206.RAST.CDS.3531 or Noviherbaspirillum_massiliense_JC206.RAST.CDS.3527

36. 6-methyl-3-hydroxy-octanoyl-ACP hydro-lyase (3HAD6M8), EC 4.2.1.59
   6-methyl-3-hydroxy-octanoyl-ACP -> 6-methyl-trans-oct-2-enoyl-ACP + H2O  (cytoplasm)

37. 6-methyl-trans-oct-2-enoyl-ACPNAD+ oxidoreductase (A-specific) (EAR6M8x), EC 1.3.1.9
   6-methyl-trans-oct-2-enoyl-ACP + H+ + NADH -> 6-methyl-octanoyl-ACP + NAD+  (cytoplasm)
   Genes: Noviherbaspirillum_massiliense_JC206.RAST.CDS.1213

38. 6-methyl-octanoyl-ACPmalonyl-[acyl-carrier-protein] C-acyltransferase (decarboxylating) (3OAS6M8), EC 2.3.1.41
   6-methyl-octanoyl-ACP + H+ + Malonyl-[acyl-carrier protein] -> 8-methyl-3-oxo-decanoyl-ACP + acyl carrier protein + CO2  (cytoplasm)
   Genes: Noviherbaspirillum_massiliense_JC206.RAST.CDS.1509 and (Noviherbaspirillum_massiliense_JC206.RAST.CDS.1505 or Noviherbaspirillum_massiliense_JC206.RAST.CDS.806)

39. 8-methyl-3-oxo-decanoyl-ACPNADP+ oxidoreductase (3OAR8M10), EC 1.1.1.100
   8-methyl-3-oxo-decanoyl-ACP + H+ + NADPH <-> 8-methyl-3-hydroxy-decanoyl-ACP + NADP+  (cytoplasm)
   Genes: Noviherbaspirillum_massiliense_JC206.RAST.CDS.4091 or Noviherbaspirillum_massiliense_JC206.RAST.CDS.370 or Noviherbaspirillum_massiliense_JC206.RAST.CDS.1676 or Noviherbaspirillum_massiliense_JC206.RAST.CDS.3940 or Noviherbaspirillum_massiliense_JC206.RAST.CDS.3531 or Noviherbaspirillum_massiliense_JC206.RAST.CDS.1507 or Noviherbaspirillum_massiliense_JC206.RAST.CDS.1138 or Noviherbaspirillum_massiliense_JC206.RAST.CDS.3527

40. 8-methyl-3-hydroxy-decanoyl-ACP hydro-lyase (3HAD8M10), EC 4.2.1.59
   8-methyl-3-hydroxy-decanoyl-ACP -> 8-methyl-trans-dec-2-enoyl-ACP + H2O  (cytoplasm)

41. 8-methyl-trans-dec-2-enoyl-ACPNAD+ oxidoreductase (A-specific) (EAR8M10x), EC 1.3.1.9
   8-methyl-trans-dec-2-enoyl-ACP + H+ + NADH -> 8-methyl-decanoyl-ACP + NAD+  (cytoplasm)
   Genes: Noviherbaspirillum_massiliense_JC206.RAST.CDS.1213

42. 8-methyl-decanoyl-ACPmalonyl-[acyl-carrier-protein] C-acyltransferase (decarboxylating) (3OAS8M10), EC 2.3.1.41
   8-methyl-decanoyl-ACP + H+ + Malonyl-[acyl-carrier protein] -> 10-methyl-3-oxo-dodecanoyl-ACP + acyl carrier protein + CO2  (cytoplasm)
   Genes: Noviherbaspirillum_massiliense_JC206.RAST.CDS.1509 and (Noviherbaspirillum_massiliense_JC206.RAST.CDS.806 or Noviherbaspirillum_massiliense_JC206.RAST.CDS.1505)

43. 10-methyl-3-oxo-dodecanoyl-ACPNADP+ oxidoreductase (3OAR10M12), EC 1.1.1.100
   10-methyl-3-oxo-dodecanoyl-ACP + H+ + NADPH <-> 10-methyl-3-hydroxy-dodecanoyl-ACP + NADP+  (cytoplasm)
   Genes: Noviherbaspirillum_massiliense_JC206.RAST.CDS.4091 or Noviherbaspirillum_massiliense_JC206.RAST.CDS.370 or Noviherbaspirillum_massiliense_JC206.RAST.CDS.1676 or Noviherbaspirillum_massiliense_JC206.RAST.CDS.3940 or Noviherbaspirillum_massiliense_JC206.RAST.CDS.1138 or Noviherbaspirillum_massiliense_JC206.RAST.CDS.3531 or Noviherbaspirillum_massiliense_JC206.RAST.CDS.1507 or Noviherbaspirillum_massiliense_JC206.RAST.CDS.3527

44. 10-methyl-3-hydroxy-dodecanoyl-ACP hydro-lyase (3HAD10M12), EC 4.2.1.59
   10-methyl-3-hydroxy-dodecanoyl-ACP -> 10-methyl-trans-dodec-2-enoyl-ACP + H2O  (cytoplasm)

45. 10-methyl-trans-dodec-2-enoyl-ACPNAD+ oxidoreductase (A-specific) (EAR10M12x), EC 1.3.1.9
   10-methyl-trans-dodec-2-enoyl-ACP + H+ + NADH -> 10-methyl-dodecanoyl-ACP + NAD+  (cytoplasm)
   Genes: Noviherbaspirillum_massiliense_JC206.RAST.CDS.1213

46. 10-methyl-dodecanoyl-ACPmalonyl-[acyl-carrier-protein] C-acyltransferase (decarboxylating) (3OAS10M12), EC 2.3.1.41
   10-methyl-dodecanoyl-ACP + H+ + Malonyl-[acyl-carrier protein] -> 12-methyl-3-oxo-tetra-decanoyl-ACP + acyl carrier protein + CO2  (cytoplasm)
   Genes: (Noviherbaspirillum_massiliense_JC206.RAST.CDS.806 or Noviherbaspirillum_massiliense_JC206.RAST.CDS.1505) and Noviherbaspirillum_massiliense_JC206.RAST.CDS.1509

47. 12-methyl-3-oxo-tetra-decanoyl-ACPNADP+ oxidoreductase (3OAR12M14), EC 1.1.1.100
   12-methyl-3-oxo-tetra-decanoyl-ACP + H+ + NADPH <-> 12-methyl-3-hydroxy-tetra-decanoyl-ACP + NADP+  (cytoplasm)
   Genes: Noviherbaspirillum_massiliense_JC206.RAST.CDS.3940 or Noviherbaspirillum_massiliense_JC206.RAST.CDS.4091 or Noviherbaspirillum_massiliense_JC206.RAST.CDS.1676 or Noviherbaspirillum_massiliense_JC206.RAST.CDS.370 or Noviherbaspirillum_massiliense_JC206.RAST.CDS.3531 or Noviherbaspirillum_massiliense_JC206.RAST.CDS.1507 or Noviherbaspirillum_massiliense_JC206.RAST.CDS.1138 or Noviherbaspirillum_massiliense_JC206.RAST.CDS.3527

48. 12-methyl-3-hydroxy-tetra-decanoyl-ACP hydro-lyase (3HAD12M14), EC 4.2.1.59
   12-methyl-3-hydroxy-tetra-decanoyl-ACP -> 12-methyl-trans-tetra-dec-2-enoyl-ACP + H2O  (cytoplasm)

49. 12-methyl-trans-tetra-dec-2-enoyl-ACPNAD+ oxidoreductase (A-specific) (EAR12M14x), EC 1.3.1.9
   12-methyl-trans-tetra-dec-2-enoyl-ACP + H+ + NADH -> 12-methyl-tetra-decanoyl-ACP + NAD+  (cytoplasm)
   Genes: Noviherbaspirillum_massiliense_JC206.RAST.CDS.1213

50. 12-methyl-tetra-decanoyl-ACPmalonyl-[acyl-carrier-protein] C-acyltransferase (decarboxylating) (3OAS12M14), EC 2.3.1.41
   12-methyl-tetra-decanoyl-ACP + H+ + Malonyl-[acyl-carrier protein] -> 14-methyl-3-oxo-hexa-decanoyl-ACP + acyl carrier protein + CO2  (cytoplasm)
   Genes: (Noviherbaspirillum_massiliense_JC206.RAST.CDS.806 or Noviherbaspirillum_massiliense_JC206.RAST.CDS.1505) and Noviherbaspirillum_massiliense_JC206.RAST.CDS.1509

51. 14-methyl-3-oxo-hexa-decanoyl-ACPNADP+ oxidoreductase (3OAR14M16), EC 1.1.1.100
   14-methyl-3-oxo-hexa-decanoyl-ACP + H+ + NADPH <-> 14-methyl-3-hydroxy-hexa-decanoyl-ACP + NADP+  (cytoplasm)
   Genes: Noviherbaspirillum_massiliense_JC206.RAST.CDS.4091 or Noviherbaspirillum_massiliense_JC206.RAST.CDS.1676 or Noviherbaspirillum_massiliense_JC206.RAST.CDS.370 or Noviherbaspirillum_massiliense_JC206.RAST.CDS.3940 or Noviherbaspirillum_massiliense_JC206.RAST.CDS.1507 or Noviherbaspirillum_massiliense_JC206.RAST.CDS.1138 or Noviherbaspirillum_massiliense_JC206.RAST.CDS.3531 or Noviherbaspirillum_massiliense_JC206.RAST.CDS.3527

52. 14-methyl-3-hydroxy-hexa-decanoyl-ACP hydro-lyase (3HAD14M16), EC 4.2.1.59
   14-methyl-3-hydroxy-hexa-decanoyl-ACP -> 14-methyl-trans-hexa-dec-2-enoyl-ACP + H2O  (cytoplasm)

53. 14-methyl-trans-hexa-dec-2-enoyl-ACPNAD+ oxidoreductase (A-specific) (EAR14M16x), EC 1.3.1.9
   14-methyl-trans-hexa-dec-2-enoyl-ACP + H+ + NADH -> 14-methyl-hexa-decanoyl-ACP + NAD+  (cytoplasm)
   Genes: Noviherbaspirillum_massiliense_JC206.RAST.CDS.1213

54. enoyl-[acyl-carrier-protein] reductase (NADH) (n-C10:0) (EAR100x), EC 1.3.1.9
   H+ + NADH + trans-Dec-2-enoyl-[acyl-carrier protein] -> Decanoyl-ACP (n-C10:0ACP) + NAD+  (cytoplasm)
   Genes: Noviherbaspirillum_massiliense_JC206.RAST.CDS.1213

55. 3-oxoacyl-[acyl-carrier-protein] synthase (n-C12:0) (3OAS120), EC 2.3.1.41
   Decanoyl-ACP (n-C10:0ACP) + H+ + Malonyl-[acyl-carrier protein] -> 3-Oxododecanoyl-[acyl-carrier protein] + acyl carrier protein + CO2  (cytoplasm)
   Genes: (Noviherbaspirillum_massiliense_JC206.RAST.CDS.806 or Noviherbaspirillum_massiliense_JC206.RAST.CDS.1505) and Noviherbaspirillum_massiliense_JC206.RAST.CDS.1509

56. 3-oxoacyl-[acyl-carrier-protein] reductase (n-C12:0) (3OAR120), EC 1.1.1.100
   3-Oxododecanoyl-[acyl-carrier protein] + H+ + NADPH <-> (R)-3-Hydroxydodecanoyl-[acyl-carrier protein] + NADP+  (cytoplasm)
   Genes: Noviherbaspirillum_massiliense_JC206.RAST.CDS.1138 or Noviherbaspirillum_massiliense_JC206.RAST.CDS.3531 or Noviherbaspirillum_massiliense_JC206.RAST.CDS.1507 or Noviherbaspirillum_massiliense_JC206.RAST.CDS.3527 or Noviherbaspirillum_massiliense_JC206.RAST.CDS.3940 or Noviherbaspirillum_massiliense_JC206.RAST.CDS.4091 or Noviherbaspirillum_massiliense_JC206.RAST.CDS.370 or Noviherbaspirillum_massiliense_JC206.RAST.CDS.1676

57. 10-methyl-trans-undec-2-enoyl-ACPNAD+ oxidoreductase (A-specific) (EAR10M11x), EC 1.3.1.9
   10-methyl-trans-undec-2-enoyl-ACP + H+ + NADH -> 10-methyl-undecanoyl-ACP + NAD+  (cytoplasm)
   Genes: Noviherbaspirillum_massiliense_JC206.RAST.CDS.1213

58. 10-methyl-undecanoyl-ACPmalonyl-[acyl-carrier-protein] C-acyltransferase (decarboxylating) (3OAS10M11), EC 2.3.1.41
   10-methyl-undecanoyl-ACP + H+ + Malonyl-[acyl-carrier protein] -> 12-methyl-3-oxo-tridecanoyl-ACP + acyl carrier protein + CO2  (cytoplasm)
   Genes: (Noviherbaspirillum_massiliense_JC206.RAST.CDS.1505 or Noviherbaspirillum_massiliense_JC206.RAST.CDS.806) and Noviherbaspirillum_massiliense_JC206.RAST.CDS.1509

59. 12-methyl-3-oxo-tridecanoyl-ACPNADP+ oxidoreductase (3OAR12M13), EC 1.1.1.100
   12-methyl-3-oxo-tridecanoyl-ACP + H+ + NADPH <-> 12-methyl-3-hydroxy-tridecanoyl-ACP + NADP+  (cytoplasm)
   Genes: Noviherbaspirillum_massiliense_JC206.RAST.CDS.3527 or Noviherbaspirillum_massiliense_JC206.RAST.CDS.3531 or Noviherbaspirillum_massiliense_JC206.RAST.CDS.1138 or Noviherbaspirillum_massiliense_JC206.RAST.CDS.1507 or Noviherbaspirillum_massiliense_JC206.RAST.CDS.3940 or Noviherbaspirillum_massiliense_JC206.RAST.CDS.370 or Noviherbaspirillum_massiliense_JC206.RAST.CDS.1676 or Noviherbaspirillum_massiliense_JC206.RAST.CDS.4091

60. enoyl-[acyl-carrier-protein] reductase (NADH) (n-C12:0) (EAR120x), EC 1.3.1.9
   H+ + NADH + trans-Dodec-2-enoyl-[acyl-carrier protein] -> Dodecanoyl-ACP (n-C12:0ACP) + NAD+  (cytoplasm)
   Genes: Noviherbaspirillum_massiliense_JC206.RAST.CDS.1213

61. 12-methyl-trans-tridec-2-enoyl-ACPNAD+ oxidoreductase (A-specific) (EAR12M13x), EC 1.3.1.9
   12-methyl-trans-tridec-2-enoyl-ACP + H+ + NADH -> 12-methyl-tridecanoyl-ACP + NAD+  (cytoplasm)
   Genes: Noviherbaspirillum_massiliense_JC206.RAST.CDS.1213

62. 12-methyl-tridecanoyl-ACPmalonyl-[acyl-carrier-protein] C-acyltransferase (decarboxylating) (3OAS12M13), EC 2.3.1.41
   12-methyl-tridecanoyl-ACP + H+ + Malonyl-[acyl-carrier protein] -> 14-methyl-3-oxo-pentadecanoyl-ACP + acyl carrier protein + CO2  (cytoplasm)
   Genes: (Noviherbaspirillum_massiliense_JC206.RAST.CDS.806 or Noviherbaspirillum_massiliense_JC206.RAST.CDS.1505) and Noviherbaspirillum_massiliense_JC206.RAST.CDS.1509

63. 14-methyl-3-oxo-pentadecanoyl-ACPNADP+ oxidoreductase (3OAR14M15), EC 1.1.1.100
   14-methyl-3-oxo-pentadecanoyl-ACP + H+ + NADPH <-> 14-methyl-3-hydroxy-pentadecanoyl-ACP + NADP+  (cytoplasm)
   Genes: Noviherbaspirillum_massiliense_JC206.RAST.CDS.3940 or Noviherbaspirillum_massiliense_JC206.RAST.CDS.4091 or Noviherbaspirillum_massiliense_JC206.RAST.CDS.1676 or Noviherbaspirillum_massiliense_JC206.RAST.CDS.370 or Noviherbaspirillum_massiliense_JC206.RAST.CDS.1138 or Noviherbaspirillum_massiliense_JC206.RAST.CDS.1507 or Noviherbaspirillum_massiliense_JC206.RAST.CDS.3531 or Noviherbaspirillum_massiliense_JC206.RAST.CDS.3527

64. enoyl-[acyl-carrier-protein] reductase (NADH) (n-C14:0) (EAR140x), EC 1.3.1.9
   H+ + NADH + trans-Tetradec-2-enoyl-[acyl-carrier protein] -> Myristoyl-ACP (n-C14:0ACP) + NAD+  (cytoplasm)
   Genes: Noviherbaspirillum_massiliense_JC206.RAST.CDS.1213

65. 3-oxoacyl-[acyl-carrier-protein] synthase (n-C16:0) (3OAS160), EC 2.3.1.41
   H+ + Malonyl-[acyl-carrier protein] + Myristoyl-ACP (n-C14:0ACP) -> 3-Oxohexadecanoyl-[acyl-carrier protein] + acyl carrier protein + CO2  (cytoplasm)
   Genes: Noviherbaspirillum_massiliense_JC206.RAST.CDS.1509 and (Noviherbaspirillum_massiliense_JC206.RAST.CDS.1505 or Noviherbaspirillum_massiliense_JC206.RAST.CDS.806)

66. 3-oxoacyl-[acyl-carrier-protein] reductase (n-C16:0) (3OAR160), EC 1.1.1.100
   3-Oxohexadecanoyl-[acyl-carrier protein] + H+ + NADPH <-> R-3-hydroxypalmitoyl-[acyl-carrier protein] + NADP+  (cytoplasm)
   Genes: Noviherbaspirillum_massiliense_JC206.RAST.CDS.3940 or Noviherbaspirillum_massiliense_JC206.RAST.CDS.4091 or Noviherbaspirillum_massiliense_JC206.RAST.CDS.370 or Noviherbaspirillum_massiliense_JC206.RAST.CDS.1676 or Noviherbaspirillum_massiliense_JC206.RAST.CDS.1138 or Noviherbaspirillum_massiliense_JC206.RAST.CDS.3531 or Noviherbaspirillum_massiliense_JC206.RAST.CDS.1507 or Noviherbaspirillum_massiliense_JC206.RAST.CDS.3527

67. 14-methyl-trans-pentadec-2-enoyl-ACPNAD+ oxidoreductase (A-specific) (EAR14M15x), EC 1.3.1.9
   14-methyl-trans-pentadec-2-enoyl-ACP + H+ + NADH -> 14-methyl-pentadecanoyl-ACP + NAD+  (cytoplasm)
   Genes: Noviherbaspirillum_massiliense_JC206.RAST.CDS.1213

68. enoyl-[acyl-carrier-protein] reductase (NADH) (n-C16:0) (EAR160x), EC 1.3.1.9
   H+ + NADH + trans-Hexadec-2-enoyl-[acyl-carrier protein] -> NAD+ + Palmitoyl-ACP (n-C16:0ACP)  (cytoplasm)
   Genes: Noviherbaspirillum_massiliense_JC206.RAST.CDS.1213

69. 3-oxoacyl-[acyl-carrier-protein] synthase (n-C18:0) (3OAS180), EC 2.3.1.41
   H+ + Malonyl-[acyl-carrier protein] + Palmitoyl-ACP (n-C16:0ACP) -> 3-Oxooctadecanoyl-[acyl-carrier protein] + acyl carrier protein + CO2  (cytoplasm)
   Genes: Noviherbaspirillum_massiliense_JC206.RAST.CDS.1509 and (Noviherbaspirillum_massiliense_JC206.RAST.CDS.1505 or Noviherbaspirillum_massiliense_JC206.RAST.CDS.806)

70. 3-oxoacyl-[acyl-carrier-protein] reductase (n-C18:0) (3OAR180), EC 1.1.1.100
   3-Oxooctadecanoyl-[acyl-carrier protein] + H+ + NADPH <-> (R)-3-Hydroxyoctadecanoyl-[acyl-carrier protein] + NADP+  (cytoplasm)
   Genes: Noviherbaspirillum_massiliense_JC206.RAST.CDS.1138 or Noviherbaspirillum_massiliense_JC206.RAST.CDS.1507 or Noviherbaspirillum_massiliense_JC206.RAST.CDS.3531 or Noviherbaspirillum_massiliense_JC206.RAST.CDS.3527 or Noviherbaspirillum_massiliense_JC206.RAST.CDS.4091 or Noviherbaspirillum_massiliense_JC206.RAST.CDS.1676 or Noviherbaspirillum_massiliense_JC206.RAST.CDS.370 or Noviherbaspirillum_massiliense_JC206.RAST.CDS.3940

71. enoyl-[acyl-carrier-protein] reductase (NADH) (n-C18:0) (EAR180x), EC 1.3.1.9
   H+ + NADH + trans-octadec-2-enoyl-[acyl-carrier protein] -> NAD+ + Octadecanoyl-ACP (n-C18:0ACP)  (cytoplasm)
   Genes: Noviherbaspirillum_massiliense_JC206.RAST.CDS.1213

72. enoyl-[acyl-carrier-protein] reductase (NADH) (n-C4:0) (EAR40x), EC 1.3.1.9
   But-2-enoyl-[acyl-carrier protein] + H+ + NADH -> Butyryl-ACP (n-C4:0ACP) + NAD+  (cytoplasm)
   Genes: Noviherbaspirillum_massiliense_JC206.RAST.CDS.1213